A KEGG organism pathway
Organism: Eleginops maclovinus (Patagonian blennie) (Eukaryotes > Animals > Fishes > other Teleostei)
The steps and any description are KEGG's general ones. This genome's genes are matched to them by orthology.

Interactions and regulation (reference wiring, genes placed by orthology)
* tgfbr1b group (tgfbr1b, tgfbr2l, 134862143 [TGFBR2], 134875015 [TGFBR2]) phosphorylates smad2 group (smad2, smad3b, 134873821 [SMAD2], 134862973 [SMAD3]).
* The complex of sh3kbp1 + sh3gl3a group (sh3gl3a, sh3gl2a, sh3gl1b, sh3glb1a, sh3glb2b, 134865649 [SH3GL], 134875283 [SH3GL], 134876196 [SH3GL], 134881076 [SH3GLB1], 134873499 [SH3GLB2]) + cbl group (cbl, cblb, cblc, 134872179 [CBL]) binds egfra group (egfra, pdgfra, fgfr2, fgfr3, fgfr4, igf1rb, igf1ra, 134884092 [EGFR], si:ch211-167j9.5).
* The complex of epn1a group (epn1a, epn3b, epn3a, 134878684 [EPN]) + eps15 group (eps15, 134865418 [EPS15], 134865964 [EPS15], 134869859 [EPS15]) binds egfra group.
* The complex of clta group (clta, cltb, cltca, cltcl1, 134880625 [CLTC]) + ap2a1 group (ap2a1, ap2m1b, ap2s1, 134863015 [AP2A], 134872080 [AP2B1], 134865727 [AP2M1]) binds ehd2b/134880399 [EHD2].
* cblb group (cbl, cblb, cblc, nedd4a, nedd4l, mdm2, traf6, rnf41, itchb, itcha, smurf1, smurf2, 134872179 [CBL], 134864652 [SMURF], 134883960 [WWP1]) ubiquitinates egfra group.
* The complex of ldlrap1a group (ldlrap1a, ldlrap1b, si:dkey-19b23.8, si:dkey-71h2.2) + dab2 binds ldlrb/ldlra.
* The complex of grk7a group (grk7a, grk1a, grk1b, grk7b, grk3, grk4, grk5, grk6, grk5l) + arrb2a/arrb1/134876334 [ARRB] phosphorylates cxcr4b/134861342 [CCR5]/134865487 [CXCR4].
* rhoab group (rhoab, 134866513 [RHOA], 134869584 [RHOA], 134869593 [RHOA], 134882594 [RHOA]) binds il2rb/134862733 [IL2RB]/134871732 [IL2RG].
* src/134882771 [SRC] phosphorylates cav1 group (cav1, cav4b, cav2, cav4a, cav3, 134883544 [CAV2]).
* ehd3 binds 134863866 [RBSN].
* 134863866 [RBSN] binds rab4a and ehd1a.
* rab4a binds rufy1/rufy2.
* ehd1a binds rab11fip5b group (rab11fip5b, rab11fip1a, rab11fip5a, 134858855 [RAB11FIP1_2_5]).
* rab11fip5b group binds rab11al group (rab11al, rab11a, 134865922 [RAB11B], 134869395 [RAB11B], 134870064 [RAB11B]).
* vps45 binds 134863866 [RBSN].
* chmp5a/chmp5b binds vps4b/vps4a/134869476 [VPS4].
* vps4b/vps4a/134869476 [VPS4] binds vta1.
* chmp7 binds chmp4c group (chmp4c, 134867406 [CHMP4A_B], 134873759 [CHMP4A_B], 134882345 [CHMP4A_B]).
* chmp4c group binds pdcd6ip.
* chmp1a/134860023 [CHMP1]/134871572 [CHMP1] binds the complex of vps4b/vps4a/134869476 [VPS4] + vta1 and chmp2a/chmp2ba.
* hgs binds stam2.
* mvb12a/mvb12bb/134868809 [FAM125] binds pdcd6ip.

Genes
* 134861735: phosphatidylinositol 4-phosphate 5-kinase type-1 alpha-like isoform X1 [K00889; EC 2.7.1.68]
* 134865873: phosphatidylinositol 4-phosphate 5-kinase type-1 gamma-like isoform X1 [K00889; EC 2.7.1.68]
* pip5k1ba (134868473): phosphatidylinositol-4-phosphate 5-kinase, type I, beta a isoform X1 [K00889; EC 2.7.1.68]
* pip5k1ca (134869264): phosphatidylinositol 4-phosphate 5-kinase type-1 gamma isoform X1 [K00889; EC 2.7.1.68]
* pip5k1bb (134873182): phosphatidylinositol 4-phosphate 5-kinase type-1 beta [K00889; EC 2.7.1.68]
* 134875414: phosphatidylinositol 4-phosphate 5-kinase type-1 alpha-like isoform X1 [K00889; EC 2.7.1.68]
* grk7a (134865441): rhodopsin kinase grk7a [K00909; EC 2.7.11.14]
* grk1a (134867281): rhodopsin kinase GRK1 [K00909; EC 2.7.11.14]
* grk1b (134872251): rhodopsin kinase GRK1b [K00909; EC 2.7.11.14]
* grk7b (134880371): rhodopsin kinase grk7-b isoform X1 [K00909; EC 2.7.11.14]
* grk3 (134868582): beta-adrenergic receptor kinase 2 [K00910; EC 2.7.11.15]
* pld2 (134872317): phospholipase D1 [K01115; EC 3.1.4.4]
* pld1a (134881556): phospholipase D1a [K01115; EC 3.1.4.4]
* pld1b (134884072): phospholipase D1 [K01115; EC 3.1.4.4]
* dnm3b (134866248): dynamin-3 [K01528; EC 3.6.5.5]
* dnm1a (134868676): dynamin-1a isoform X1 [K01528; EC 3.6.5.5]
* dnm3a (134869411): dynamin 3a isoform X1 [K01528; EC 3.6.5.5]
* 134873704: LOW QUALITY PROTEIN: dynamin-1-like [K01528; EC 3.6.5.5]
* hrasb (134876142): HRas proto-oncogene, GTPase b isoform X1 [K02833]
* traf6 (134863706): TNF receptor-associated factor 6 [K03175; EC 2.3.2.27]
* 134861547: heat shock cognate 71 kDa protein-like [K03283]
* hspa8 (134871872): heat shock cognate 71 kDa protein isoform X1 [K03283]
* hspa1b (134872389): heat shock 70 kDa protein-like [K03283]
* 134877827: heat shock 70 kDa protein 1 [K03283]
* hspa8b (134879722): heat shock protein family A (Hsp70) member 8b [K03283]
* 134861342: C-C chemokine receptor type 5 [K04180]
* 134865487: C-X-C chemokine receptor type 4 [K04189]
* cxcr4b (134867513): C-X-C chemokine receptor type 4 [K04189]
* 134884130: LOW QUALITY PROTEIN: partitioning defective 3 homolog [K04237]
* egfra (134865705): epidermal growth factor receptor [K04361; EC 2.7.10.1]
* 134884092: melanoma receptor tyrosine-protein kinase-like isoform X1 [K04361; EC 2.7.10.1]
* pdgfra (134869964): LOW QUALITY PROTEIN: platelet-derived growth factor receptor alpha [K04363; EC 2.7.10.1]
* 134862143: TGF-beta receptor type-2-like [K04388; EC 2.7.11.30]
* tgfbr2l (134867002): LOW QUALITY PROTEIN: TGF-beta receptor type-2 [K04388; EC 2.7.11.30]
* 134875015: TGF-beta receptor type-2-like [K04388; EC 2.7.11.30]
* cdc42l (134861301): cell division cycle 42, like [K04393]
* 134864636: cell division control protein 42 homolog isoform X1 [K04393]
* 134874641: cell division control protein 42 homolog [K04393]
* 134882685: LOW QUALITY PROTEIN: cell division control protein 42 homolog [K04393]
* arrb2a (134871967): arrestin, beta 2a isoform X1 [K04439]
* 134876334: arrestin red cell-like [K04439]
* arrb1 (134879920): beta-arrestin-1 isoform X1 [K04439]
* smad2 (134868358): mothers against decapentaplegic homolog 2 [K04500]
* 134873821: mothers against decapentaplegic homolog 2 [K04500]
* 134866513: rho-related GTP-binding protein RhoA-C-like [K04513]
* 134869584: rho-related GTP-binding protein RhoA-D-like [K04513]
* 134869593: rho-related GTP-binding protein RhoA-C-like [K04513]
* 134882594: transforming protein RhoA [K04513]
* rhoab (134883347): rho-related GTP-binding protein RhoA-B [K04513]
* clta (134864479): clathrin light chain A isoform X1 [K04644]
* cltb (134859442): clathrin light chain B isoform X1 [K04645]
* cltca (134872591): LOW QUALITY PROTEIN: clathrin, heavy chain a (Hc) [K04646]
* cltcl1 (134873726): clathrin heavy chain 1 isoform X1 [K04646]
* 134880625: LOW QUALITY PROTEIN: clathrin heavy chain 1-like [K04646]
* tgfbr1b (134883987): TGF-beta receptor type-1b [K04674; EC 2.7.11.30]
* 134864652: E3 ubiquitin-protein ligase SMURF2-like isoform X1 [K04678; EC 2.3.2.26]
* smurf1 (134877638): E3 ubiquitin-protein ligase SMURF1 isoform X1 [K04678; EC 2.3.2.26]
* smurf2 (134878372): E3 ubiquitin-protein ligase SMURF2 isoform X1 [K04678; EC 2.3.2.26]
* zfyve9a (134865460): MAD, mothers against decapentaplegic interacting protein [K04679]
* zfyve16 (134868211): MAD, mothers against decapentaplegic interacting protein [K04679]
* zfyve9b (134869199): MAD, mothers against decapentaplegic interacting protein [K04679]
* stam2 (134867365): signal transducing adapter molecule 2 isoform X1 [K04705]
* 134872179: LOW QUALITY PROTEIN: E3 ubiquitin-protein ligase CBL-like [K04707; EC 2.3.2.27]
* cbl (134880721): E3 ubiquitin-protein ligase CBL [K04707; EC 2.3.2.27]
* 134862733: interleukin 2 receptor beta [K05069]
* il2rb (134877640): interleukin 2 receptor beta [K05069]
* 134871732: interleukin 2 receptor gamma [K05070]
* igf1rb (134863593): insulin-like growth factor 1b receptor isoform X1 [K05087; EC 2.7.10.1]
* igf1ra (134876718): LOW QUALITY PROTEIN: insulin-like growth factor 1a receptor [K05087; EC 2.7.10.1]
* fgfr2 (134858528): fibroblast growth factor receptor 2 isoform X1 [K05093; EC 2.7.10.1]
* si:ch211-167j9.5 (134879988): fibroblast growth factor receptor homolog 1 [K05093; EC 2.7.10.1]
* fgfr3 (134881346): fibroblast growth factor receptor 3 isoform X1 [K05094; EC 2.7.10.1]
* fgfr4 (134872318): LOW QUALITY PROTEIN: fibroblast growth factor receptor 4 [K05095; EC 2.7.10.1]
* itchb (134861353): LOW QUALITY PROTEIN: itchy E3 ubiquitin protein ligase b [K05632; EC 2.3.2.26]
* itcha (134882842): itchy E3 ubiquitin protein ligase a isoform X1 [K05632; EC 2.3.2.26]
* 134883960: NEDD4-like E3 ubiquitin-protein ligase WWP1 [K05633; EC 2.3.2.26]
* src (134863476): proto-oncogene tyrosine-protein kinase Src isoform X1 [K05704; EC 2.7.10.2]
* 134882771: proto-oncogene tyrosine-protein kinase Src-like isoform X1 [K05704; EC 2.7.10.2]
* git1 (134880041): ARF GTPase-activating protein GIT1 isoform X1 [K05737]
* arpc5b (134869529): actin-related protein 2\/3 complex subunit 5b [K05754]
* arpc4 (134882736): actin-related protein 2\/3 complex subunit 4 [K05755]
* 134882841: actin-related protein 2\/3 complex subunit 4-like [K05755]
* arpc3 (134868718): actin-related protein 2\/3 complex subunit 3 [K05756]
* arpc1a (134864757): actin-related protein 2\/3 complex subunit 1A [K05757]
* arpc1b (134864791): actin-related protein 2\/3 complex subunit 1B [K05757]
* zgc:86896 (134877576): actin-related protein 2\/3 complex subunit 1A-A [K05757]
* arpc2 (134860754): actin-related protein 2\/3 complex subunit 2 [K05758]
* prkci (134865550): LOW QUALITY PROTEIN: protein kinase C iota type [K06069; EC 2.7.11.13]
* pard6a (134858510): partitioning defective 6 homolog alpha [K06093]
* pard6b (134865854): partitioning defective 6 homolog beta [K06093]
* pard6gb (134874724): par-6 family cell polarity regulator gamma b isoform X1 [K06093]
* cav1 (134884162): caveolin-1 [K06278]
* 134865784: transferrin receptor protein 1-like [K06503]
* tfr1b (134884164): LOW QUALITY PROTEIN: transferrin receptor 1b [K06503]
* igf2r (134876840): cation-independent mannose-6-phosphate receptor [K06564]
* mdm2 (134879171): E3 ubiquitin-protein ligase Mdm2 [K06643; EC 2.3.2.27]
* 134874687: major histocompatibility complex class I-related gene protein-like [K06751]
* 134874894: major histocompatibility complex class I-related gene protein-like [K06751]
* 134875033: H-2 class I histocompatibility antigen, Q10 alpha chain-like [K06751]
* 134875089: LOW QUALITY PROTEIN: H-2 class I histocompatibility antigen, Q9 alpha chain-like [K06751]
* 134875132: major histocompatibility complex class I-related gene protein-like isoform X1 [K06751]
* 134875237: LOW QUALITY PROTEIN: major histocompatibility complex class I-related gene protein-like [K06751]
* 134875349: LOW QUALITY PROTEIN: class I histocompatibility antigen, F10 alpha chain [K06751]
* rab35b (134873634): ras-related protein Rab-35b [K07876]
* si:dkey-16l2.16 (134878134): ras-related protein Rab-35 [K07876]
* rab4a (134863436): ras-related protein Rab-4A [K07879]
* rab5ab (134861808): RAB5A, member RAS oncogene family, b [K07887]
* rab5aa (134874815): RAB5A, member RAS oncogene family, a [K07887]
* rab5b (134867659): ras-related protein Rab-5B [K07888]
* 134870689: ras-related protein Rab-5C-like [K07889]
* rab5c (134877680): ras-related protein Rab-5C [K07889]
* rab31 (134866108): ras-related protein Rab-31 [K07891]
* rab22a (134882891): ras-related protein Rab-22A isoform X1 [K07891]
* si:dkey-13a21.4 (134882649): ras-related protein Rab-7a [K07897; EC 3.6.5.2]
* 134882697: ras-related protein rab7-like [K07897; EC 3.6.5.2]
* 134882735: ras-related protein rab7 isoform X1 [K07897; EC 3.6.5.2]
* 134865817: ras-related protein Rab-8A-like [K07901]
* 134869470: ras-related protein Rab-8A [K07901]
* rab10 (134876547): ras-related protein Rab-10 [K07903]
* rab11al (134862025): RAB11a, member RAS oncogene family, like [K07904]
* rab11a (134863167): ras-related protein Rab-11A [K07904]
* 134865922: ras-related protein Rab-11B [K07905]
* 134869395: ras-related protein Rab-11B-like [K07905]
* 134870064: ras-related protein Rab-11B-like [K07905]
* arf1 (134866122): ADP-ribosylation factor 1 [K07937]
* arf2b (134870609): ADP-ribosylation factor 2b [K07937]
* arf2a (134877845): ADP-ribosylation factor 2a [K07937]
* arf3a (134870325): ADP-ribosylation factor 3a [K07938]
* arf3b (134883404): ADP-ribosylation factor 3b [K07938]
* 134875889: ADP-ribosylation factor 4-like [K07939]
* 134878957: ADP-ribosylation factor 4 [K07939]
* 134882828: ADP-ribosylation factor 4-like isoform X1 [K07939]
* arf6a (134876763): ADP-ribosylation factor 6a [K07941]
* arf6b (134881392): ADP-ribosylation factor 6b [K07941]
* grk4 (134864054): G protein-coupled receptor kinase 4 isoform X1 [K08291; EC 2.7.11.16]
* grk5 (134868083): G protein-coupled receptor kinase 5 isoform X1 [K08291; EC 2.7.11.16]
* grk6 (134871894): G protein-coupled receptor kinase 6 [K08291; EC 2.7.11.16]
* grk5l (134873653): G protein-coupled receptor kinase 5 [K08291; EC 2.7.11.16]
* dnajc6 (134870207): putative tyrosine-protein phosphatase auxilin isoform X1 [K09526]
* capza1b (134870203): F-actin-capping protein subunit alpha-1b [K10364]
* 134880805: F-actin-capping protein subunit alpha-2 [K10364]
* capza1a (134883267): F-actin-capping protein subunit alpha-1a [K10364]
* capzb (134882843): F-actin-capping protein subunit beta isoform X1 [K10365]
* 134861055: kinesin heavy chain-like [K10396; EC 5.6.1.3]
* 134865818: LOW QUALITY PROTEIN: kinesin-1 heavy chain-like [K10396; EC 5.6.1.3]
* 134867356: kinesin heavy chain-like [K10396; EC 5.6.1.3]
* kif5aa (134870942): kinesin family member 5Aa [K10396; EC 5.6.1.3]
* kif5ab (134883058): kinesin heavy chain isoform X1 [K10396; EC 5.6.1.3]
* 134883716: kinesin-1 heavy chain-like [K10396; EC 5.6.1.3]
* nedd4a (134862688): E3 ubiquitin-protein ligase NEDD4-like [K10591; EC 2.3.2.26]
* sh3gl3a (134863536): endophilin-A3a isoform X1 [K11247]
* sh3gl2a (134865226): SH3 domain containing GRB2 like 2a, endophilin A1 isoform X1 [K11247]
* 134865649: endophilin-A2-like isoform X1 [K11247]
* sh3gl1b (134869389): SH3-domain GRB2-like 1b [K11247]
* 134875283: LOW QUALITY PROTEIN: endophilin-A homolog [K11247]
* 134876196: endophilin-A1-like isoform X1 [K11247]
* 134881076: endophilin-B1-like isoform X1 [K11248]
* sh3glb1a (134883955): endophilin-B1a [K11248]
* 134863015: AP-2 complex subunit alpha-2-like [K11824]
* ap2a1 (134878125): AP-2 complex subunit alpha-1 isoform X1 [K11824]
* 134872080: AP-1 complex subunit beta-1 isoform X1 [K11825]
* 134865727: AP-2 complex subunit mu-A-like [K11826]
* ap2m1b (134880157): AP-2 complex subunit mu-B isoform X1 [K11826]
* ap2s1 (134880337): AP-2 complex subunit sigma [K11827]
* usp8 (134863298): ubiquitin carboxyl-terminal hydrolase 8 isoform X1 [K11839; EC 3.4.19.12]
* 134874009: STAM-binding protein-like A [K11866; EC 3.4.19.12]
* rnf41 (134871847): E3 ubiquitin-protein ligase NRDP1 [K11981; EC 2.3.2.27]
* hgs (134878642): LOW QUALITY PROTEIN: hepatocyte growth factor-regulated tyrosine kinase substrate [K12182]
* tsg101a (134876127): tumor susceptibility 101a [K12183]
* vps28 (134875377): vacuolar protein sorting-associated protein 28 homolog isoform X1 [K12184]
* vps37c (134864529): vacuolar protein sorting-associated protein 37C [K12185]
* vps37a (134864693): vacuolar protein sorting-associated protein 37A [K12185]
* vps37d (134872278): vacuolar protein sorting-associated protein 37D [K12185]
* vps37ba (134873920): VPS37B subunit of ESCRT-I a [K12185]
* 134880485: vacuolar protein sorting-associated protein 37D-like [K12185]
* mvb12a (134864045): multivesicular body subunit 12A [K12186]
* 134868809: multivesicular body subunit 12B-like [K12186]
* mvb12bb (134873002): multivesicular body subunit 12Bb isoform X1 [K12186]
* snf8 (134870518): vacuolar-sorting protein SNF8 [K12188]
* vps25 (134871310): vacuolar protein-sorting-associated protein 25 [K12189]
* vps36 (134872711): vacuolar protein-sorting-associated protein 36 [K12190]
* chmp2a (134870578): charged multivesicular body protein 2a [K12191]
* chmp2ba (134867260): charged multivesicular body protein 2Ba [K12192]
* chmp3 (134881913): charged multivesicular body protein 3 [K12193]
* 134867406: charged multivesicular body protein 4b [K12194]
* 134873759: charged multivesicular body protein 4b-like [K12194]
* 134882345: charged multivesicular body protein 4c [K12194]
* chmp6b (134871222): charged multivesicular body protein 6 [K12195]
* 134877719: charged multivesicular body protein 6-like [K12195]
* vps4b (134865929): vacuolar protein sorting-associated protein 4B isoform X1 [K12196]
* 134869476: vacuolar protein sorting-associated protein 4B-like [K12196]
* vps4a (134880523): vacuolar protein sorting-associated protein 4A [K12196]
* 134860023: charged multivesicular body protein 1b-like isoform X1 [K12197]
* 134871572: charged multivesicular body protein 1b [K12197]
* chmp1a (134882374): charged multivesicular body protein 1a [K12197]
* chmp5a (134866166): charged multivesicular body protein 5 [K12198]
* chmp5b (134884152): charged multivesicular body protein 5 [K12198]
* vta1 (134876895): vacuolar protein sorting-associated protein VTA1 homolog isoform X1 [K12199]
* pdcd6ip (134875040): programmed cell death 6-interacting protein isoform X1 [K12200]
* ehd2b (134880272): EH domain-containing protein 2b isoform X1 [K12469]
* 134880399: EH domain-containing protein 2-like [K12469]
* sh3kbp1 (134884101): SH3 domain-containing kinase-binding protein 1 isoform X1 [K12470]
* epn1a (134861769): epsin-1 isoform X1 [K12471]
* epn3b (134864869): epsin-3 isoform X1 [K12471]
* epn3a (134878193): epsin-3 isoform X1 [K12471]
* 134878684: LOW QUALITY PROTEIN: epsin-2-like [K12471]
* 134865418: LOW QUALITY PROTEIN: epidermal growth factor receptor substrate 15-like 1 [K12472]
* 134865964: uncharacterized protein LOC134865964 [K12472]
* eps15 (134869458): epidermal growth factor receptor substrate 15 isoform X1 [K12472]
* 134869859: LOW QUALITY PROTEIN: epidermal growth factor receptor substrate 15-like 1 [K12472]
* ldlrb (134864802): low-density lipoprotein receptor [K12473]
* ldlra (134877896): low density lipoprotein receptor a isoform X1 [K12473]
* ldlrap1a (134874435): low density lipoprotein receptor adapter protein 1a isoform X1 [K12474]
* si:dkey-19b23.8 (134875987): low density lipoprotein receptor adapter protein 1 [K12474]
* si:dkey-71h2.2 (134877364): low density lipoprotein receptor adapter protein 1 isoform X1 [K12474]
* ldlrap1b (134881351): low density lipoprotein receptor adapter protein 1b isoform X1 [K12474]
* dab2 (134868977): disabled homolog 2 isoform X1 [K12475]
* ehd3 (134876817): EH domain-containing protein 3 [K12476]
* ehd4 (134881374): EH domain-containing protein 4 [K12477]
* eea1 (134876633): early endosome antigen 1 isoform X1 [K12478]
* vps45 (134875433): vacuolar protein sorting-associated protein 45 [K12479]
* rabep1 (134872170): rab GTPase-binding effector protein 1 isoform X1 [K12480]
* 134863866: rabenosyn-5 [K12481]
* rufy1 (134859647): RUN and FYVE domain-containing protein 1 [K12482]
* rufy2 (134862994): RUN and FYVE domain-containing protein 2 isoform X1 [K12482]
* ehd1a (134859775): EH domain-containing protein 1a [K12483]
* 134858855: rab11 family-interacting protein 2 [K12484]
* rab11fip5b (134859930): rab11 family-interacting protein 1 [K12484]
* rab11fip1a (134873459): rab11 family-interacting protein 1 isoform X1 [K12484]
* rab11fip5a (134881407): LOW QUALITY PROTEIN: rab11 family-interacting protein 1 [K12484]
* rab11fip4b (134864697): rab11 family-interacting protein 4B isoform X1 [K12485]
* rab11fip3 (134870872): rab11 family-interacting protein 3 isoform X1 [K12485]
* rab11fip4a (134877518): rab11 family-interacting protein 4A [K12485]
* 134858657: stromal membrane-associated protein 1-like isoform X1 [K12486]
* 134865022: stromal membrane-associated protein 1-like [K12486]
* smap2 (134874916): stromal membrane-associated protein 2 isoform X1 [K12486]
* git2b (134868246): ARF GTPase-activating protein GIT2b isoform X1 [K12487]
* git2a (134873904): ARF GTPase-activating protein GIT2a isoform X1 [K12487]
* asap2b (134876694): arf-GAP with SH3 domain, ANK repeat and PH domain-containing protein 2b isoform X1 [K12488]
* asap2a (134880984): arf-GAP with SH3 domain, ANK repeat and PH domain-containing protein 2a isoform X1 [K12488]
* asap3 (134881594): arf-GAP with SH3 domain, ANK repeat and PH domain-containing protein 3 isoform X1 [K12488]
* unm_sa1614 (134882597): arf-GAP with SH3 domain, ANK repeat and PH domain-containing protein 2 [K12488]
* asap1b (134884190): arf-GAP with SH3 domain, ANK repeat and PH domain-containing protein 1 isoform X1 [K12488]
* 134868914: arf-GAP with coiled-coil, ANK repeat and PH domain-containing protein 3-like isoform X1 [K12489]
* 134869442: LOW QUALITY PROTEIN: arf-GAP with coiled-coil, ANK repeat and PH domain-containing protein 2-like [K12489]
* acap1 (134875750): arf-GAP with coiled-coil, ANK repeat and PH domain-containing protein 1 isoform X1 [K12489]
* zgc:162872 (134879911): BAR_ACAPs and ArfGap_ACAP domain-containing protein isoform X1 [K12489]
* acap3b (134883099): arf-GAP with coiled-coil, ANK repeat and PH domain-containing protein 3b isoform X1 [K12489]
* arap3 (134859956): LOW QUALITY PROTEIN: arf-GAP with Rho-GAP domain, ANK repeat and PH domain-containing protein 3 [K12490]
* 134861104: LOW QUALITY PROTEIN: arf-GAP with GTPase, ANK repeat and PH domain-containing protein 1-like [K12491]
* agap3 (134865956): arf-GAP with GTPase, ANK repeat and PH domain-containing protein 3 isoform X1 [K12491]
* arfgap1 (134882702): ADP-ribosylation factor GTPase-activating protein 1 isoform X1 [K12492]
* arfgap2 (134863458): ADP-ribosylation factor GTPase-activating protein 2 isoform X1 [K12493]
* arfgap3 (134879066): LOW QUALITY PROTEIN: ADP-ribosylation factor GTPase-activating protein 3 [K12493]
* 134858675: LOW QUALITY PROTEIN: uncharacterized protein LOC134858675 [K12494]
* psd2 (134860068): PH and SEC7 domain-containing protein 2 [K12494]
* 134868272: PH and SEC7 domain-containing protein 4 [K12494]
* 134871061: PH and SEC7 domain-containing protein 1-like [K12494]
* 134867345: LOW QUALITY PROTEIN: IQ motif and SEC7 domain-containing protein 2-like [K12495]
* iqsec2b (134870303): IQ motif and SEC7 domain-containing protein 2 isoform X1 [K12495]
* iqsec3b (134875108): IQ motif and SEC7 domain-containing protein 3 isoform X1 [K12495]
* iqsec3a (134879112): IQ motif and SEC7 domain-containing protein 3 [K12495]
* iqsec1b (134883528): IQ motif and SEC7 domain-containing protein 1 isoform X1 [K12495]
* 134883601: LOW QUALITY PROTEIN: IQ motif and SEC7 domain-containing protein 1-like [K12495]
* bin1b (134860940): myc box-dependent-interacting protein 1b isoform X1 [K12562]
* amph (134866545): LOW QUALITY PROTEIN: amphiphysin [K12562]
* bin1a (134867816): myc box-dependent-interacting protein 1 isoform X1 [K12562]
* cav4b (134871597): caveolin-2 [K12958]
* cav2 (134882986): caveolin-2 [K12958]
* cav4a (134883338): caveolin-2 [K12958]
* 134883544: caveolin-2-like [K12958]
* cav3 (134883152): caveolin-3 [K12959]
* nedd4l (134868409): E3 ubiquitin-protein ligase NEDD4-like isoform X1 [K13305; EC 2.3.2.26]
* folr (134880825): folate receptor isoform X1 [K13649]
* pip5kl1 (134868424): phosphatidylinositol 4-phosphate 5-kinase-like protein 1 [K13712; EC 2.7.1.68]
* 134874274: phosphatidylinositol 4-phosphate 5-kinase-like protein 1 [K13712; EC 2.7.1.68]
* chmp7 (134874242): charged multivesicular body protein 7 [K15053]
* 134858457: actin-related protein 2-B [K17260]
* actr2a (134864866): actin-related protein 2-A [K17260]
* zgc:101810 (134871773): actin-related protein 2 [K17260]
* agap2 (134858504): LOW QUALITY PROTEIN: arf-GAP with GTPase, ANK repeat and PH domain-containing protein 2 [K17848]
* 134882302: arf-GAP with GTPase, ANK repeat and PH domain-containing protein 1-like [K17848]
* 134863757: sorting nexin-1-like [K17917]
* snx2 (134872927): sorting nexin-2 [K17917]
* snx1a (134876871): sorting nexin-1a [K17917]
* snx12 (134871945): sorting nexin-12 isoform X1 [K17918]
* snx3 (134876860): sorting nexin-3 [K17918]
* 134867428: sorting nexin-4-like isoform X1 [K17919]
* 134879136: LOW QUALITY PROTEIN: sorting nexin-4-like [K17919]
* snx5 (134858594): sorting nexin-5 [K17920]
* snx6 (134881282): sorting nexin-6 isoform X1 [K17920]
* si:dkey-28n18.9 (134882438): sorting nexin-6 [K17920]
* 134879997: LOW QUALITY PROTEIN: arf-GAP with Rho-GAP domain, ANK repeat and PH domain-containing protein 1-like [K18439]
* 134872516: LOW QUALITY PROTEIN: arf-GAP with Rho-GAP domain, ANK repeat and PH domain-containing protein 1 [K18440]
* arap2 (134875949): LOW QUALITY PROTEIN: arf-GAP with Rho-GAP domain, ANK repeat and PH domain-containing protein 2 [K18440]
* cyth2 (134862108): cytohesin-2 [K18441]
* cyth4b (134862755): cytohesin 4b [K18441]
* 134870558: cytohesin-1-like isoform X1 [K18441]
* 134870752: LOW QUALITY PROTEIN: cytohesin-3-like [K18441]
* 134878213: cytohesin-2-like isoform X1 [K18441]
* cyth1a (134878282): cytohesin-1a isoform X1 [K18441]
* cyth3b (134878599): cytohesin-3 isoform X1 [K18441]
* arfgef2 (134861739): brefeldin A-inhibited guanine nucleotide-exchange protein 2 [K18442]
* arfgef1 (134883943): brefeldin A-inhibited guanine nucleotide-exchange protein 1 [K18442]
* gbf1 (134858728): Golgi-specific brefeldin A-resistance guanine nucleotide exchange factor 1 isoform X1 [K18443]
* wash1 (134884076): WASH complex subunit 1 [K18461]
* washc2c (134858970): WASH complex subunit 2C isoform X1 [K18462]
* washc3 (134879055): WASH complex subunit 3 [K18463]
* washc5 (134862335): WASH complex subunit 5 [K18464]
* washc4 (134878091): WASH complex subunit 4 [K18465]
* vps26a (134863373): vacuolar protein sorting-associated protein 26A [K18466]
* 134872160: vacuolar protein sorting-associated protein 26B-like [K18466]
* vps26b (134879892): vacuolar protein sorting-associated protein 26B [K18466]
* vps29 (134881264): vacuolar protein sorting-associated protein 29 isoform X1 [K18467]
* vps35 (134863134): vacuolar protein sorting-associated protein 35 [K18468]
* 134861033: actin-related protein 3 [K18584]
* 134867034: actin-related protein 3-like [K18584]
* actr3b (134884083): actin-related protein 3B isoform X1 [K18584]
* prkcz (134870463): protein kinase C zeta type isoform X1 [K18952; EC 2.7.11.13]
* sparta (134871703): spartin [K19366]
* spartb (134879855): spartin [K19366]
* spg21 (134863700): maspardin [K19367]
* zfyve27 (134864881): protrudin [K19368]
* 134858885: LOW QUALITY PROTEIN: WAS\/WASL-interacting protein family member 1-like [K19475]
* wipf2a (134865219): WAS\/WASL-interacting protein family member 2 [K19475]
* wipf3 (134874976): WAS\/WASL-interacting protein family member 3 [K19475]
* 134878590: LOW QUALITY PROTEIN: WAS\/WASL-interacting protein family member 2-like [K19475]
* ist1 (134863153): vacuolar protein sorting-associated protein IST1 [K19476]
* sh3glb2b (134868359): endophilin-B2b isoform X1 [K21269]
* 134873499: endophilin-B2-like isoform X1 [K21269]
* cblb (134872063): E3 ubiquitin-protein ligase CBL-B-B [K22517; EC 2.3.2.27]
* cblc (134862059): E3 ubiquitin-protein ligase CBL-C isoform X1 [K22518; EC 2.3.2.27]
* dnm2b (134865209): dynamin-2 isoform X1 [K23484; EC 3.6.5.5]
* dnm2a (134877529): dynamin-3 isoform X1 [K23484; EC 3.6.5.5]
* 134862973: mothers against decapentaplegic homolog 3 [K23605]
* smad3b (134879793): mothers against decapentaplegic homolog 3 [K23605]
* waslb (134879312): WASP like actin nucleation promoting factor b isoform X1 [K23612]
* wasla (134882278): LOW QUALITY PROTEIN: WASP like actin nucleation promoting factor a [K23612]
* si:dkey-197j19.6 (134883240): actin nucleation-promoting factor WAS [K23612]
* chmp4c (134884080): charged multivesicular body protein 4c [K24782]

The pathway described above: Endocytosis - Eleginops maclovinus (Patagonian blennie)
KEGG pathway emac04144
Class: Cellular Processes > Transport and catabolism

Endocytosis is a mechanism for cells to remove ligands, nutrients, and plasma membrane (PM) proteins, and lipids from the cell surface, bringing them into the cell interior. Transmembrane proteins entering through clathrin-dependent endocytosis (CDE) have sequences in their cytoplasmic domains that bind to the APs (adaptor-related protein complexes) and enable their rapid removal from the PM. In addition to APs and clathrin, there are numerous accessory proteins including dynamin. Depending on the various proteins that enter the endosome membrane, these cargoes are sorted to distinct destinations. Some cargoes, such as nutrient receptors, are recycled back to the PM. Ubiquitylated membrane proteins, such as activated growth-factor receptors, are sorted into intraluminal vesicles and eventually end up in the lysosome lumen via multivesicular endosomes (MVEs). There are distinct mechanisms of clathrin-independent endocytosis (CIE) depending upon the cargo and the cell type.
